S-adenosyl-L-methionine biosynthesis in Nonlabens arenilitoris

Class: Amino-acid biosynthesis. Proteins placed by automatic annotation (unreviewed entries).

Sub-pathway: S-adenosyl-L-methionine from L-methionine
Step 1 of 1: methionine adenosyltransferase (EC 2.5.1.6). Genes: metK (BST92_07700, A0A2S7UA64)
  L-methionine + ATP + H2O = S-adenosyl-L-methionine + phosphate + diphosphate [RHEA:21080]
